Organism: Methanocalculus chunghsingensis. Proteins placed by automatic annotation (unreviewed entries).

Member. Genes: RJ53_03360 (A0A8J8B3U1)
  C-terminal L-cysteinyl-[HypE protein] + carbamoyl phosphate + ATP + H2O = C-terminal S-carboxamide-L-cysteinyl-[HypE protein] + AMP + phosphate + diphosphate + H(+) [RHEA:55636]

Pathway: [NiFe] hydrogenase maturation (protein modification) in Methanocalculus chunghsingensis.
